Glutathione metabolism in Photobacterium phosphoreum
Subsystem of Photobacterium_phosphoreum_MAG_03_testmultiplegenomes (TheMEMOLab/SalmonMicrobialGenomeAtlas_SMGA), a genome-scale metabolic model of Photobacterium phosphoreum. It holds 7 reactions and 13 genes.
The model file names no subsystems; reactions are grouped by the subsystem or pathway that their identifiers have in BiGG, VMH, KEGG or MetaCyc, so a group may be only a fragment of its pathway.

reaction | equation | compartment | EC | gene rule | PMID
glutathione NADP plus oxidoreductase | NADP+ + 2 Reduced glutathione <=> H+ + NADPH + Oxidized glutathione | cytosol | 1.6.4.2, 1.8.1.7 | Photobacterium_phosphoreum_MAG_03__testmultiplegenomes.RAST.CDS.2402 | -
glutathione gamma glutamylaminopeptidase | H2O + Reduced glutathione <=> L-Glutamate + Cys Gly | cytosol | 2.3.2.2, 3.4.19.13 | Photobacterium_phosphoreum_MAG_03__testmultiplegenomes.RAST.CDS.1251 or Photobacterium_phosphoreum_MAG_03__testmultiplegenomes.RAST.CDS.652 | -
L cysteinylglycine dipeptidase | H2O + Cys Gly <=> Glycine + L-Cysteine | cytosol | 3.4.11.1, 3.4.11.2, 3.4.11.23 | Photobacterium_phosphoreum_MAG_03__testmultiplegenomes.RAST.CDS.1181 or Photobacterium_phosphoreum_MAG_03__testmultiplegenomes.RAST.CDS.834 or (Photobacterium_phosphoreum_MAG_03__testmultiplegenomes.RAST.CDS.1025 or Photobacterium_phosphoreum_MAG_03__testmultiplegenomes.RAST.CDS.3896) or (Photobacterium_phosphoreum_MAG_03__testmultiplegenomes.RAST.CDS.2236 or Photobacterium_phosphoreum_MAG_03__testmultiplegenomes.RAST.CDS.2237) | -
L glutamate L cysteine gamma ligase ADP forming | ATP + L-Glutamate + L-Cysteine => H+ + ADP + Phosphate + Gamma-L-Glutamyl-L-cysteine | cytosol | 6.3.2.2 | Photobacterium_phosphoreum_MAG_03__testmultiplegenomes.RAST.CDS.1600 | -
gamma L glutamyl L cysteine glycine ligase ADP forming | ATP + Glycine + Gamma-L-Glutamyl-L-cysteine => H+ + ADP + Phosphate + Reduced glutathione | cytosol | 6.3.2.3 | Photobacterium_phosphoreum_MAG_03__testmultiplegenomes.RAST.CDS.3362 or Photobacterium_phosphoreum_MAG_03__testmultiplegenomes.RAST.CDS.797 | -
gamma L glutamyl L cysteinyl glycine spermidine ligase ADP forming | ATP + Reduced glutathione + Spermidine => H+ + ADP + Phosphate + Glutathionylspermidine | cytosol | 6.3.1.8, 6.3.1.9 | Photobacterium_phosphoreum_MAG_03__testmultiplegenomes.RAST.CDS.2742 | -
gamma L glutamyl L cysteinyl glycine spermidine amidase | H2O + Glutathionylspermidine <=> Reduced glutathione + Spermidine | cytosol | 3.5.1.-, 3.5.1.78 | Photobacterium_phosphoreum_MAG_03__testmultiplegenomes.RAST.CDS.2742 | -